A KEGG organism pathway
Organism: Brevundimonas vitis (Prokaryotes > Bacteria > Alphaproteobacteria > Brevundimonas)
Derived from the reference map by orthology, which does not show that the pathway is active here.

Interactions and regulation (reference wiring, genes placed by orthology):
Key: -> activation, -| inhibition, => induced expression, =| repressed expression, --- binding, -+- dissociation, ..> indirect effect, -/- lost interaction, ... state change.
JIP62_04010 [acrA]/JIP62_08375 [acrA] --- JIP62_04005 [acrB]/JIP62_08370 [acrB]
the complex of JIP62_04010 [acrA]/JIP62_08375 [acrA] + JIP62_04005 [acrB]/JIP62_08370 [acrB] --- JIP62_14835 [tolC]
lpxA -> KDO2-lipid A

Genes:
JIP62_03390: N-acetylmuramoyl-L-alanine amidase [K01448; EC 3.5.1.28]
JIP62_12715: trypsin-like peptidase domain-containing protein [K04771; EC 3.4.21.107]
JIP62_04010: efflux RND transporter periplasmic adaptor subunit [K03585]
JIP62_08375: efflux RND transporter periplasmic adaptor subunit [K03585]
JIP62_04005: efflux RND transporter permease subunit [K18138]
JIP62_08370: efflux RND transporter permease subunit [K18138]
JIP62_14835: TolC family outer membrane protein [K12340]
lpxA (JIP62_04065): acyl-ACP--UDP-N-acetylglucosamine O-acyltransferase [K00677; EC 2.3.1.129]

The pathway described above: Cationic antimicrobial peptide (CAMP) resistance - Brevundimonas vitis
KEGG pathway bvit01503
Class: Human Diseases > Drug resistance: antimicrobial

Cationic antimicrobial peptides (CAMPs) play an important role in host defense against microbial infection and are key components of the innate immune response. These are found among all classes of life ranging from prokaryotes to humans. In addition to the natural peptides, thousands of synthetic variants have been produced. CAMPs weaken the integrity of the bacterial inner and outer membranes and subsequently kill bacterial cells. On the other hand, bacteria have developed a number of mechanisms against CAMPs. These resistance mechanisms include decreased affinity to CAMPs by substitution of anionic cell surface constituents with cationic molecules; biosynthesis and crosslinking of cell envelope components; external trapping mechanisms that bind or neutralize the CAMPs by direct secretion of proteins, or the release of CAMPs binding molecules from the host cell surface; membrane efflux pumps; and production of peptidases.
